Menaquinone biosynthesis in Shimia marina

Class: Quinol/quinone metabolism. Proteins placed by automatic annotation (unreviewed entries).

Sub-pathway: menaquinol from 1,4-dihydroxy-2-naphthoate
Step 2 of 2: demethylmenaquinone methyltransferase (EC 2.1.1.163); 2-methoxy-6-polyprenyl-1,4-benzoquinol methylase (EC 2.1.1.201). Genes: ubiE (SHM7688_01042, A0A0N7LRS1)
  a 2-demethylmenaquinol + S-adenosyl-L-methionine = a menaquinol + S-adenosyl-L-homocysteine + H(+) [RHEA:42640]
  a 2-methoxy-6-(all-trans-polyprenyl)benzene-1,4-diol + S-adenosyl-L-methionine = a 5-methoxy-2-methyl-3-(all-trans-polyprenyl)benzene-1,4-diol + S-adenosyl-L-homocysteine + H(+) [RHEA:28286]
